1-deoxy-D-xylulose 5-phosphate biosynthesis in Mucilaginibacter mali

Class: Metabolic intermediate biosynthesis. Proteins placed by automatic annotation (unreviewed entries).

Sub-pathway: 1-deoxy-D-xylulose 5-phosphate from D-glyceraldehyde 3-phosphate and pyruvate
Step 1 of 1: 1-deoxy-D-xylulose-5-phosphate synthase (EC 2.2.1.7). Genes: dxs (HQ865_00290, A0A7D4UKF3)
  D-glyceraldehyde 3-phosphate + pyruvate + H(+) = 1-deoxy-D-xylulose 5-phosphate + CO2 [RHEA:12605]
